L-tyrosine biosynthesis in Liquorilactobacillus capillatus DSM 19910

Class: Amino-acid biosynthesis. Proteins placed by automatic annotation (unreviewed entries).

Sub-pathway: (4-hydroxyphenyl)pyruvate from prephenate (NAD(+) route)
Step 1 of 1: prephenate dehydrogenase (EC 1.3.1.12). Genes: FC81_GL001695 (A0A0R1LZ66)
  prephenate + NAD(+) = 3-(4-hydroxyphenyl)pyruvate + CO2 + NADH [RHEA:13869]
